A KEGG organism pathway
Organism: Serratia ureilytica (Prokaryotes > Bacteria > Enterobacteria > Serratia)
The steps and any description are KEGG's general ones. This genome's genes are matched to them by orthology.

Genes
- hasF (J0X03_02915): multidrug efflux transporter outer membrane subunit HasF [K12340]
- gspD (J0X03_18615): type II secretion system secretin GspD [K02453]
- gspS (J0X03_08355): type II secretion system pilot lipoprotein GspS [K02465]
- gspS (J0X03_18560): type II secretion system pilot lipoprotein GspS [K02465]
- J0X03_18620: general secretion pathway protein GspC [K02452]
- gspF (J0X03_18605): type II secretion system inner membrane protein GspF [K02455]
- gspG (J0X03_18600): type II secretion system major pseudopilin GspG [K02456]
- J0X03_18595: prepilin-type N-terminal cleavage/methylation domain-containing protein [K02457]
- gspI (J0X03_18590): type II secretion system minor pseudopilin GspI [K02458]
- gspJ (J0X03_18585): type II secretion system minor pseudopilin GspJ [K02459]
- J0X03_18575: general secretion pathway protein GspL [K02461]
- J0X03_18570: type II secretion system protein M [K02462]
- gspE (J0X03_18610): type II secretion system ATPase GspE [K02454; EC 7.4.2.8]
- J0X03_18565: prepilin peptidase [K02464; EC 3.4.23.43, 2.1.1.-]
- secD (J0X03_18870): protein translocase subunit SecD [K03072]
- secF (J0X03_18865): protein translocase subunit SecF [K03074]
- secE (J0X03_22645): preprotein translocase subunit SecE [K03073]
- secG (J0X03_21840): preprotein translocase subunit SecG [K03075]
- secY (J0X03_01650): preprotein translocase subunit SecY [K03076]
- yajC (J0X03_18875): preprotein translocase subunit YajC [K03210]
- yidC (J0X03_23830): membrane protein insertase YidC [K03217]
- secA (J0X03_20335): preprotein translocase subunit SecA [K03070; EC 7.4.2.8]
- secM (J0X03_20340): secA regulator SecM [K13301]
- ftsY (J0X03_22950): signal recognition particle-docking protein FtsY [K03110]
- secB (J0X03_00280): protein-export chaperone SecB [K03071]
- ffh (J0X03_19810): signal recognition particle protein [K03106; EC 3.6.5.4]
- tatA (J0X03_22795): Sec-independent protein translocase subunit TatA [K03116]
- tatB (J0X03_22790): Sec-independent protein translocase subunit TatB [K03117]
- tatC (J0X03_22785): Sec-independent protein translocase subunit TatC [K03118]
- tatA (J0X03_18060): Sec-independent protein translocase subunit TatA [K03425]
- J0X03_01875: ShlB/FhaC/HecB family hemolysin secretion/activation protein [K11017]
- J0X03_01870: hemagglutinin repeat-containing protein [K11016]
- vgrG (J0X03_08220): type VI secretion system tip protein VgrG [K11904]
- tssI (J0X03_08835): type VI secretion system tip protein VgrG [K11904]
- tssI (J0X03_08990): type VI secretion system tip protein VgrG [K11904]
- J0X03_08195: type VI secretion system tube protein Hcp [K11903]
- J0X03_08910: type VI secretion system tube protein Hcp [K11903]
- J0X03_08245: type VI secretion lipoprotein TssJ [K11906]
- tssJ (J0X03_08950): type VI secretion system lipoprotein TssJ [K11906]
- tssM (J0X03_08260): type VI secretion system membrane subunit TssM [K11891]
- tssM (J0X03_08935): type VI secretion system membrane subunit TssM [K11891]
- icmH (J0X03_08255): type IVB secretion system protein IcmH/DotU [K11892]
- J0X03_08940: DotU family type VI secretion system protein [K11892]
- tssH (J0X03_08215): type VI secretion system ATPase TssH [K11907]
- tssH (J0X03_08845): type VI secretion system ATPase TssH [K11907]

Name of this pathway: Bacterial secretion system - Serratia ureilytica
KEGG pathway suri03070
Class: Environmental Information Processing > Membrane transport
